Organism: Cajanus cajan
Source: PlantRegMap
Method: promoter motif matches that lie in conserved elements or pass the FunTFBS conservation filter

Targets with a functional binding site (FunTFBS) (19):
C.cajan_00680, C.cajan_00957, C.cajan_02570, C.cajan_08511, C.cajan_14956, C.cajan_17606, C.cajan_21810, C.cajan_24974, C.cajan_26181, C.cajan_26211, C.cajan_26836, C.cajan_27268, C.cajan_29083, C.cajan_30706, C.cajan_31634, C.cajan_37370, C.cajan_37479, C.cajan_41201, C.cajan_45879

Targets with a motif in a conserved element (95):
C.cajan_00411, C.cajan_01538, C.cajan_01638, C.cajan_01812, C.cajan_01860, C.cajan_01890, C.cajan_03473, C.cajan_04431, C.cajan_04819, C.cajan_05524, C.cajan_05878, C.cajan_05881, C.cajan_05961, C.cajan_06072, C.cajan_06692, C.cajan_07247, C.cajan_07848, C.cajan_08522, C.cajan_08704, C.cajan_09318, C.cajan_09563, C.cajan_10582, C.cajan_12571, C.cajan_12589, C.cajan_12972,
C.cajan_13234, C.cajan_14036, C.cajan_14578, C.cajan_15596, C.cajan_16056, C.cajan_16637, C.cajan_16993, C.cajan_17220, C.cajan_17734, C.cajan_17908, C.cajan_18191, C.cajan_18272, C.cajan_18526, C.cajan_19062, C.cajan_19423, C.cajan_19545, C.cajan_21062, C.cajan_21134, C.cajan_21154, C.cajan_21305, C.cajan_21440, C.cajan_21487, C.cajan_21526, C.cajan_23377, C.cajan_23493,
C.cajan_23507, C.cajan_23996, C.cajan_24371, C.cajan_24765, C.cajan_25177, C.cajan_25569, C.cajan_25964, C.cajan_26230, C.cajan_26295, C.cajan_26334, C.cajan_26694, C.cajan_28969, C.cajan_29094, C.cajan_29543, C.cajan_29803, C.cajan_30586, C.cajan_30588, C.cajan_30946, C.cajan_31330, C.cajan_31642, C.cajan_31650, C.cajan_33049, C.cajan_33545, C.cajan_33730, C.cajan_34038,
C.cajan_34969, C.cajan_35133, C.cajan_35419, C.cajan_35827, C.cajan_36609, C.cajan_37076, C.cajan_37916, C.cajan_38928, C.cajan_39053, C.cajan_39141, C.cajan_39194, C.cajan_40054, C.cajan_40254, C.cajan_41238, C.cajan_41512, C.cajan_41555, C.cajan_41991, C.cajan_42786, C.cajan_47041, C.cajan_47908

Regulon: C.cajan_45776 targets
